# Lysine biosynthesis - Propionibacterium australiense
KEGG pathway paus00300
Organism: Propionibacterium australiense (Prokaryotes > Bacteria > Actinomycetota > Propionibacterium)
Projected from a reference pathway through KEGG orthologs, so not all of it need apply to this organism.
Class: Metabolism > Amino acid metabolism

## Lysine biosynthesis, succinyl-DAP pathway, aspartate => lysine (module M00016, complete in this genome)
(1) L-Aspartate => 4-Phospho-L-aspartate. ATP + L-Aspartate <=> ADP + 4-Phospho-L-aspartate (R00480, EC 2.7.2.4). Catalysed by aspartate kinase: lysC (NCTC13651_00427).
(2) 4-Phospho-L-aspartate => L-Aspartate 4-semialdehyde. L-Aspartate 4-semialdehyde + Orthophosphate + NADP+ <=> 4-Phospho-L-aspartate + NADPH + H+ (R02291, EC 1.2.1.11). Catalysed by aspartate-semialdehyde dehydrogenase: asd (NCTC13651_00525).
(3) L-Aspartate 4-semialdehyde => (2S,4S)-4-Hydroxy-2,3,4,5-tetrahydrodipicolinate. L-Aspartate 4-semialdehyde + Pyruvate <=> (2S,4S)-4-Hydroxy-2,3,4,5-tetrahydrodipicolinate + H2O (R10147, EC 4.3.3.7). Catalysed by 4-hydroxy-tetrahydrodipicolinate synthase: dapA_1 (NCTC13651_00673), dapA_2 (NCTC13651_01424).
(4) (2S,4S)-4-Hydroxy-2,3,4,5-tetrahydrodipicolinate => 2,3,4,5-Tetrahydrodipicolinate. 2,3,4,5-Tetrahydrodipicolinate + NAD+ + H2O <=> (2S,4S)-4-Hydroxy-2,3,4,5-tetrahydrodipicolinate + NADH + H+ (R04198, EC 1.17.1.8). Catalysed by 4-hydroxy-tetrahydrodipicolinate reductase: dapB (NCTC13651_01740). Alternatively: 2,3,4,5-Tetrahydrodipicolinate + NADP+ + H2O <=> (2S,4S)-4-Hydroxy-2,3,4,5-tetrahydrodipicolinate + NADPH + H+ (R04199, EC 1.17.1.8). Catalysed by 4-hydroxy-tetrahydrodipicolinate reductase: dapB.
(5) 2,3,4,5-Tetrahydrodipicolinate => N-Succinyl-2-L-amino-6-oxoheptanedioate. Succinyl-CoA + 2,3,4,5-Tetrahydrodipicolinate + H2O <=> CoA + N-Succinyl-2-L-amino-6-oxoheptanedioate (R04365, EC 2.3.1.117). Catalysed by 2,3,4,5-tetrahydropyridine-2,6-dicarboxylate N-succinyltransferase: dapD (NCTC13651_00665).
(6) N-Succinyl-2-L-amino-6-oxoheptanedioate <=> N-Succinyl-LL-2,6-diaminoheptanedioate. N-Succinyl-LL-2,6-diaminoheptanedioate + 2-Oxoglutarate <=> N-Succinyl-2-L-amino-6-oxoheptanedioate + L-Glutamate (R04475, EC 2.6.1.17). Catalysed by acetylornithine/N-succinyldiaminopimelate aminotransferase: argD (NCTC13651_02226).
(7) N-Succinyl-LL-2,6-diaminoheptanedioate => LL-2,6-Diaminoheptanedioate. N-Succinyl-LL-2,6-diaminoheptanedioate + H2O <=> Succinate + LL-2,6-Diaminoheptanedioate (R02734, EC 3.5.1.18). Catalysed by succinyl-diaminopimelate desuccinylase: dapE_1 (NCTC13651_00666).
(8) LL-2,6-Diaminoheptanedioate <=> meso-2,6-Diaminoheptanedioate (R02735, EC 5.1.1.7). Catalysed by diaminopimelate epimerase: dapF (NCTC13651_01662).
(9) meso-2,6-Diaminoheptanedioate => L-Lysine. meso-2,6-Diaminoheptanedioate <=> L-Lysine + CO2 (R00451, EC 4.1.1.20). Catalysed by diaminopimelate decarboxylase: lysA (NCTC13651_01172).

## Further reactions
* meso-2,6-Diaminoheptanedioate => UDP-N-acetylmuramoyl-L-alanyl-gamma-D-glutamyl-meso-2,6-diaminopimelate. ATP + UDP-N-acetylmuramoyl-L-alanyl-D-glutamate + meso-2,6-Diaminoheptanedioate <=> ADP + Orthophosphate + UDP-N-acetylmuramoyl-L-alanyl-gamma-D-glutamyl-meso-2,6-diaminopimelate (R02788, EC 6.3.2.13). Catalysed by UDP-N-acetylmuramoyl-L-alanyl-D-glutamate--2,6-diaminopimelate ligase: murE (NCTC13651_01876).
* UDP-N-acetylmuramoyl-L-alanyl-gamma-D-glutamyl-meso-2,6-diaminopimelate => UDP-N-acetylmuramoyl-L-alanyl-D-glutamyl-6-carboxy-L-lysyl-D-alanyl-D-alanine. ATP + UDP-N-acetylmuramoyl-L-alanyl-gamma-D-glutamyl-meso-2,6-diaminopimelate + D-Alanyl-D-alanine <=> ADP + Orthophosphate + UDP-N-acetylmuramoyl-L-alanyl-D-glutamyl-6-carboxy-L-lysyl-D-alanyl-D-alanine (R04617, EC 6.3.2.10). Catalysed by UDP-N-acetylmuramoyl-tripeptide--D-alanyl-D-alanine ligase: murF (NCTC13651_01875).
* L-Homoserine <=> L-Aspartate 4-semialdehyde. L-Homoserine + NAD+ <=> L-Aspartate 4-semialdehyde + NADH + H+ (R01773, EC 1.1.1.3). Catalysed by homoserine dehydrogenase: hom (NCTC13651_01173).
* L-Homoserine <=> L-Aspartate 4-semialdehyde. L-Homoserine + NADP+ <=> L-Aspartate 4-semialdehyde + NADPH + H+ (R01775, EC 1.1.1.3). Catalysed by homoserine dehydrogenase: hom.

## Modules complete in this genome
* Lysine biosynthesis, succinyl-DAP pathway, aspartate => lysine (M00016)
